Organism: Rattus norvegicus (translated from human by orthology)
Evidence: text mining, prediction, high-throughput screens or automatic expansion of pathway diagrams; not curated as such by hand

Text-mined or predicted regulation:
- Transcription factors without a cited paper, each regulates transcription of [this gene product]: A0A8I5ZMQ8 [ENCODE-distal, PAZAR, DoRothEA confidence D]; A6IHU9, Egr1, Foxa1, Gata2 [PAZAR, DoRothEA confidence D]; Cebpb, Ep300, Fos, Gtf2b, Jun, Jund, Max, Prdm1, Rad21 [ENCODE-distal]; Nr1h2 [ReMap, DoRothEA confidence D]

Target: Ano3
Identifier: F1M0A0